1-deoxy-D-xylulose 5-phosphate biosynthesis in Halopseudomonas oceani

Class: Metabolic intermediate biosynthesis. Proteins placed by automatic annotation (unreviewed entries).

Sub-pathway: 1-deoxy-D-xylulose 5-phosphate from D-glyceraldehyde 3-phosphate and pyruvate
Step 1 of 1: 1-deoxy-D-xylulose-5-phosphate synthase (EC 2.2.1.7). Genes: dxs (C1949_16165, A0A2P4ERW2)
  D-glyceraldehyde 3-phosphate + pyruvate + H(+) = 1-deoxy-D-xylulose 5-phosphate + CO2 [RHEA:12605]
